A KEGG organism pathway
Organism: Thermogutta terrifontis (Prokaryotes > Bacteria > Planctomycetota > Thermogutta)
Projected from a reference pathway through KEGG orthologs, so not all of it need apply to this organism.

## Reactions
  trans-Cinnamate => cis-3-(3-Carboxyethenyl)-3,5-cyclohexadiene-1,2-diol. trans-Cinnamate + Oxygen + NADH + H+ <=> cis-3-(3-Carboxyethenyl)-3,5-cyclohexadiene-1,2-diol + NAD+ (R06783, EC 1.14.12.19). Catalysed by 3-phenylpropionate/trans-cinnamate dioxygenase ferredoxin component: THTE_4297.
  2-Hydroxy-6-ketononatrienedioate => 2-Hydroxy-2,4-pentadienoate. 2-Hydroxy-6-ketononatrienedioate + H2O <=> 2-Hydroxy-2,4-pentadienoate + Fumarate (R06789, EC 3.7.1.14). Catalysed by 2-hydroxy-6-oxonona-2,4-dienedioate hydrolase: THTE_1541.
  4-Hydroxy-2-oxopentanoate => Acetaldehyde. Acetaldehyde + Pyruvate <=> 4-Hydroxy-2-oxopentanoate (R00750, EC 4.1.3.39). Catalysed by 4-hydroxy 2-oxovalerate aldolase: THTE_4184.
  2-Hydroxy-6-oxonona-2,4-diene-1,9-dioate => Succinate + 2-Hydroxy-2,4-pentadienoate. 2-Hydroxy-2,4-pentadienoate + Succinate <=> 2-Hydroxy-6-oxonona-2,4-diene-1,9-dioate + H2O (R02603, EC 3.7.1.14). Catalysed by 2-hydroxy-6-oxonona-2,4-dienedioate hydrolase: THTE_1541.
  Phenylpropanoate => cis-3-(Carboxy-ethyl)-3,5-cyclo-hexadiene-1,2-diol. Phenylpropanoate + Oxygen + NADH + H+ <=> cis-3-(Carboxy-ethyl)-3,5-cyclo-hexadiene-1,2-diol + NAD+ (R06782, EC 1.14.12.19). Catalysed by 3-phenylpropionate/trans-cinnamate dioxygenase ferredoxin component: THTE_4297.
  Phenylpyruvate <=> L-Phenylalanine. L-Phenylalanine + 2-Oxoglutarate <=> Phenylpyruvate + L-Glutamate (R00694, EC 2.6.1.1, 2.6.1.9). Catalysed by aspartate aminotransferase: THTE_3651; histidinol-phosphate aminotransferase: THTE_2689.

The pathway described above: Phenylalanine metabolism - Thermogutta terrifontis
KEGG pathway ttf00360
Class: Metabolism > Amino acid metabolism
